Glycerol degradation via glycerol kinase pathway in Flaviflexus salsibiostraticola

Class: Polyol metabolism. Proteins placed by automatic annotation (unreviewed entries).

Sub-pathway: sn-glycerol 3-phosphate from glycerol
Step 1 of 1: glycerol kinase (EC 2.7.1.30). Genes: glpK (EJO69_06395, A0A3S8Z907)
  glycerol + ATP = sn-glycerol 3-phosphate + ADP + H(+) [RHEA:21644]

Sub-pathway: glycerone phosphate from sn-glycerol 3-phosphate (anaerobic route)
Step 1 of 1: glycerol-3-phosphate dehydrogenase (EC 1.1.5.3). Genes: glpA (EJO69_06660, A0A3S8Z999)
  a quinone + sn-glycerol 3-phosphate = dihydroxyacetone phosphate + a quinol [RHEA:18977]
